L-tryptophan degradation VI (via tryptamine)

Organism: Camptotheca acuminata
Source: CacuminataCyc enzyme list, placed on PMN pathways by enzyme name (computationally predicted pathway/genome database)

Identifier: PWY-3181
Pathway class: Alkaloid Biosynthesis; Nitrogen-Containing Secondary Compound Biosynthesis; L-tryptophan Degradation
Linked pathways: tryptamine -> tryptamine + secologanin <=> 3-α(S)-strictosidine + H2O
Evidence in the reference record: experimental
References: PMID 4036551

Summary (from the reference record of this pathway):
Tryptamine is an important molecule in eukaryotes. In mammals, tryptamine is an endogenous neuroactive metabolite of tryptophan, with behavioral, physiological and pharmacological effects [PMID 8098507]. In plants, tryptamine is a merging point of primary and secondary metabolism. Tryptamine, which is derived from tryptophan by the action of tryptophan decarboxylase, provides the indole unit of monoterpenoid-indole and derived alkaloids, many of which are psychoactive [PMID 8868227, 9490777]. Tryptophan decarboxylase has been cloned from Catharanthus roseus, and overexpressed in Nicotiana tabacum; it resulted in high tryptamine levels, and resistance to whitefly [PMID 12228625]. The pathway is widely spread in plants and fungi [PMID 8868227], but little information is available about tryptamine in bacterial metabolism. Mitoma and Udenfriend [PMID 14423022] have demonstrated that strains of Streptococcus faecalis possess tryptophan decarboxylase activity, transforming tryptophan to tryptamine. However, since their enzyme preparation also had tyrosine and phenylalanine decarboxylase activity, and taking into account the very high Km that enzyme had for tryptophan (13 mM), they were not sure whether tryptophan decarboxylation in that organism was a result of a distinct enzyme or an activity of aromatic L-amino acid decarboxylase (EC 4.1.1.28). Perley and Stowe [PMID 4960870] demonstrated production of tryptamine from tryptophan by Bacillus cereus strain KVT. The enzyme required pyridoxal phosphate as a cofactor, and had an optimum pH of 8.0. Buki et al [PMID 4036551] isolated and partially purified a tryptophan decarboxylase from another Bacillus strain. Nakazawa et al detected an aromatic L-amino acid decarboxylase in several bacterial species, which was highly active against tryptophan, forming tryptamine [PMID 4441405]. The highest activity was detected in several Micrococcus species. The carboxylase was produced constitutively, but was repressed by high concentrations of tryptamine. It has been suggested that the soil bacterium Azospirillum brasilense, which lives in association with the roots of grasses and cereals, possesses a pathway for the production of IAA from tryptophan via tryptamine [PMID 11129057]. The organism was able to convert tryptamine, which was added to the growth medium, to IAA, but no enzyme has been identified.

Steps:
1. L-tryptophan + H+ => tryptamine + CO2 (EC 4.1.1.28, 4.1.1.105; AROMATIC-L-AMINO-ACID-DECARBOXYLASE-RXN)
   enzyme: L-tryptophan decarboxylase, encoded by CACGENE13733, CACGENE21142
2. tryptamine + H2O + dioxygen => ammonium + (indol-3-yl)acetaldehyde + hydrogen peroxide (EC 1.4.3.4; RXN-1401)
   no enzyme is linked to this step in the database
3. (indol-3-yl)acetaldehyde + dioxygen + H2O => H+ + (indol-3-yl)acetate + hydrogen peroxide (EC 1.2.3.7; INDOLE-3-ACETALDEHYDE-OXIDASE-RXN)
   no enzyme is linked to this step in the database

Genes (2): CACGENE13733, CACGENE21142
